Organism: Arsenicitalea aurantiaca. Proteins placed by automatic annotation (unreviewed entries).

Member: apolipoprotein N-acyltransferase (EC 2.3.1.269). Genes: lnt (EMQ25_12865, A0A433X828)
  N-terminal S-1,2-diacyl-sn-glyceryl-L-cysteinyl-[lipoprotein] + a glycerophospholipid = N-acyl-S-1,2-diacyl-sn-glyceryl-L-cysteinyl-[lipoprotein] + a 2-acyl-sn-glycero-3-phospholipid + H(+) [RHEA:48228]

Pathway: lipoprotein biosynthesis (N-acyl transfer) (protein modification) in Arsenicitalea aurantiaca.
